One subsystem of 2795733.3 (emmamglass/ProbioticsAndWomensHealth), a genome-scale metabolic model of Qaidamihabitans albus: 20 reactions and 37 genes.
The model file names no subsystems; reactions are grouped by the subsystem or pathway that their identifiers have in BiGG, VMH, KEGG or MetaCyc, so a group may be only a fragment of its pathway.
The model names genes by KEGG entries, such as toy:FO059_07865. These are probably homologs, not this organism's own genes.

1. RXN-2962, EC 1.-.-.-, 1.1.1.284
   S-(Hydroxymethyl)glutathione + NAD <-> S-Formylglutathione + NADH + H+  (cytosol)
   Genes: toy:FO059_07865 or pmad:BAY61_23420 or rcr:NCTC10994_04193 or apra:G3A50_03980 or msm:MSMEG_6616

2. S-FORMYLGLUTATHIONE-HYDROLASE-RXN, EC 3.1.2.12
   H2O + S-Formylglutathione <-> GSH + Formate + H+  (cytosol)
   Genes: pnr:AT302_23645

3. Formate dehydrogenase (NADP+), EC 1.17.1.10, 1.2.1.43
   NADP + Formate -> NADPH + CO2  (cytosol)
   Genes: gpi:GPICK_13835

4. 5,10-methylenetetrahydromethanopterin:glycine hydroxymethyltransferase, EC 2.1.2.-, 2.1.2.1
   H4MPT + L-Serine <-> H2O + Glycine + 5,10-Methylenetetrahydromethanopterin  (cytosol)
   Genes: sacc:EYD13_07195 or aab:A4R43_26895

5. 5,10-Methylenetetrahydromethanopterin:coenzyme-F420 oxidoreductase, EC 1.5.98.2, 1.5.99.11
   Reduced coenzyme F420 + 5,10-Methylenetetrahydromethanopterin <-> Coenzyme F420 + 5-Methyl-H4MPT + H+  (cytosol)
   Genes: ave:Arcve_0808 or mig:Metig_1293 or ast:Asulf_02156 or nvn:NVIE_004930 or pseh:XF36_06775 or pmad:BAY61_05085 or sti:Sthe_2316 or paut:Pdca_36040 or csu:CSUB_C0386 or mtp:Mthe_0205 or nou:Natoc_2482 or gru:GCWB2_11310 or mvq:MYVA_2357

6. Hydrogen:Coenzyme F420 Oxidoreductase, EC 1.12.98.1
   H2 + H+ + Coenzyme F420 <-> Reduced coenzyme F420  (cytosol)
   Genes: mpd:MCP_2410

7. GTP:2-phospho-L-lactate guanylyltransferase, EC 2.7.7.68
   (2S)-2-(phosphonatooxy)propanoate + GTP <-> lactyl-(2)-diphospho-(5')-guanosine + PPi  (cytosol)
   Genes: pmad:BAY61_06415

8. (2S)-Lactyl-2-Diphospho-5'-Guanosine:7,8-Didemethyl-8-Hydroxy-5-Deazariboflavin Lactylphosphotransferase, EC 2.7.8.28
   7,8-didemethyl-8-hydroxy-5-deazariboflavin + lactyl-(2)-diphospho-(5')-guanosine -> 10-[(2S,3S,4R)-5-{[(1S)-1-carboxylatoethyl phosphonato]oxy}-2,3,4-trihydroxypentyl]-8-hydroxy- 2,4-dioxo-2H,3H,4H,10H-pyrimido[4,5-b]quinolin-3-ide + H+ + GMP  (cytosol)
   Genes: pmad:BAY61_03995

9. L-glutamate:coenzyme F420-0 ligase (GDP-forming), EC 6.3.2.31
   10-[(2S,3S,4R)-5-{[(1S)-1-carboxylatoethyl phosphonato]oxy}-2,3,4-trihydroxypentyl]-8-hydroxy- 2,4-dioxo-2H,3H,4H,10H-pyrimido[4,5-b]quinolin-3-ide + L-Glutamate + GTP -> Coenzyme F420-1 + Phosphate + GDP + H+  (cytosol)
   Genes: svi:Svir_06230 or rrd:RradSPS_0882

10. L-glutamate:coenzyme F420-1 ligase (GDP-forming), EC 6.3.2.34
   Coenzyme F420-1 + L-Glutamate + GTP -> Phosphate + GDP + H+ + Coenzyme F420  (cytosol)
   Genes: svi:Svir_06230 or rrd:RradSPS_0882

11. 4-hydroxyphenylpyruvate:5-amino-6-(D-ribitylamino)uracil 4-hydroxybenzyltransferase, EC 2.5.1.77
   H2O + 2 S-Adenosyl-L-methionine + p-hydroxyphenylpyruvate + 4--1-D-Ribitylamino-5-aminouracil -> Oxalate + 2 5'-Deoxyadenosine + 7,8-didemethyl-8-hydroxy-5-deazariboflavin + NH3 + 2 L-Methionine + 3 H+  (cytosol)
   Genes: sen:SACE_6594

12. Coenzyme B:coenzyme M:methanophenazine oxidoreductase, EC 1.8.98.1
   CoM-S-S-CoB + Dihydromethanophenazine <-> HTP + Methanophenazine + CoM  (cytosol)
   Genes: nsd:BST91_05265

13. (R)-2-phospho-3-sulfolactate phosphohydrolase, EC 3.1.3.71
   (2R)-Phosphosulfolactate + H2O -> (2R)-3-Sulfolactate + Phosphate  (cytosol)
   Genes: aab:A4R43_38905

14. Methane,NADH:oxygen oxidoreductase (hydroxylating), EC 1.14.13.25
   Methane + NADH + O2 + H+ -> H2O + NAD + Methanol  (cytosol)
   Genes: mcb:Mycch_5395

15. Fructose-Bisphosphate Aldolase, Putative, EC 4.1.2.13
   Glycerone-phosphate + Glyceraldehyde3-phosphate <-> D-fructose-1,6-bisphosphate  (cytosol)
   Genes: sen:SACE_2420 or pmad:BAY61_30725

16. Fructose-1,6-Bisphosphatase, Putative / D-Fructose-1,6-Bisphosphate 1-Phosphohydrolase, Putative / Fbpase, Putative, EC 3.1.3.11
   H2O + D-fructose-1,6-bisphosphate <-> Phosphate + D-fructose-6-phosphate  (cytosol)
   Genes: sacc:EYD13_17475 or sen:SACE_2420

17. Phosphofructokinase, EC 2.7.1.11
   ATP + D-fructose-6-phosphate <-> ADP + H+ + D-fructose-1,6-bisphosphate  (cytosol)
   Genes: aab:A4R43_16320

18. D-Arabino-Hex-3-Ulose-6-Phosphate Isomerase, EC 5.3.1.27
   D-arabino-6-Phospho-hex-3-ulose <-> D-fructose-6-phosphate  (cytosol)
   Genes: mdx:BTO20_30250

19. rxn11858, EC 4.1.3.-
   H2O + Acetyl-CoA + 2-Oxoadipate -> (R)-(homo)2citrate + CoA + H+  (cytosol)
   Genes: aco:Amico_1308

20. rxn11859, EC 4.1.3.-
   2-Oxopimelate + H2O + Acetyl-CoA -> (R)-(homo)3citrate + CoA + H+  (cytosol)
   Genes: aco:Amico_1308

Genes: toy:FO059_07865, pmad:BAY61_23420, rcr:NCTC10994_04193, apra:G3A50_03980, msm:MSMEG_6616, ave:Arcve_0808, mig:Metig_1293, ast:Asulf_02156, nvn:NVIE_004930, pseh:XF36_06775, pmad:BAY61_05085, sti:Sthe_2316, paut:Pdca_36040, csu:CSUB_C0386, mtp:Mthe_0205, nou:Natoc_2482, gru:GCWB2_11310, mvq:MYVA_2357, mpd:MCP_2410, sacc:EYD13_07195, aab:A4R43_26895, pmad:BAY61_06415, gpi:GPICK_13835, sen:SACE_6594, nsd:BST91_05265, aab:A4R43_38905, sacc:EYD13_17475, sen:SACE_2420, mcb:Mycch_5395, pmad:BAY61_30725, aab:A4R43_16320, svi:Svir_06230, rrd:RradSPS_0882, mdx:BTO20_30250, pnr:AT302_23645, aco:Amico_1308, pmad:BAY61_03995

Subsystem: Methane metabolism